EMBL GEMs Parasaccharibacter apium G7 7 3c: Purine and Pyrimidine Biosynthesis
Organism: Parasaccharibacter apium G7 7 3c
20 reactions and 19 genes.
The model file names no subsystems; reactions are grouped by the subsystem or pathway that their identifiers have in BiGG, VMH, KEGG or MetaCyc, so a group may be only a fragment of its pathway.

- L-Aspartate + GTP + IMP => N6-(1,2-Dicarboxyethyl)-AMP + GDP + 2 H+ + Phosphate in the cytosol. Adenylosuccinate synthase (EC 6.3.4.4), encoded by WP_043558873.1.
- N6-(1,2-Dicarboxyethyl)-AMP <=> AMP + Fumarate in the cytosol. Adenylsuccinate lyase (EC 4.3.2.2), encoded by WP_081563103.1.
- (S)-2-[5-Amino-1-(5-phospho-D-ribosyl)imidazole-4-carboxamido]succinate <=> 5-Amino-1-(5-Phospho-D-ribosyl)imidazole-4-carboxamide + Fumarate in the cytosol. Adenylosuccinate lyase (EC 4.3.2.2), encoded by WP_081563103.1.
- 10-Formyltetrahydrofolate + 5-Amino-1-(5-Phospho-D-ribosyl)imidazole-4-carboxamide <=> 5-Formamido-1-(5-phospho-D-ribosyl)imidazole-4-carboxamide + 5,6,7,8-Tetrahydrofolate in the cytosol. Phosphoribosylaminoimidazolecarboxamide formyltransferase (EC 2.1.2.3), encoded by WP_081562699.1.
- H2O + IMP <=> 5-Formamido-1-(5-phospho-D-ribosyl)imidazole-4-carboxamide in the cytosol. IMP cyclohydrolase (EC 3.5.4.10), encoded by WP_081562699.1.
- 10-Formyltetrahydrofolate + N1-(5-Phospho-D-ribosyl)glycinamide <=> N2-Formyl-N1-(5-phospho-D-ribosyl)glycinamide + H+ + 5,6,7,8-Tetrahydrofolate in the cytosol. Phosphoribosylglycinamide formyltransferase (EC 2.1.2.2), encoded by WP_081563055.1.
- ATP + N2-Formyl-N1-(5-phospho-D-ribosyl)glycinamide + L-Glutamine + H2O => ADP + 2-(Formamido)-N1-(5-phospho-D-ribosyl)acetamidine + L-Glutamate + H+ + Phosphate in the cytosol. Phosphoribosylformylglycinamidine synthase (EC 6.3.5.3), encoded by WP_043560318.1 or WP_081563104.1 or (WP_043560318.1 and WP_081563104.1).
- ATP + 2-(Formamido)-N1-(5-phospho-D-ribosyl)acetamidine => ADP + 5-amino-1-(5-phospho-D-ribosyl)imidazole + 2 H+ + Phosphate in the cytosol. Phosphoribosylaminoimidazole synthase (EC 6.3.3.1), encoded by WP_043561347.1.
- L-Aspartate + Carbamoyl phosphate => N-Carbamoyl-L-aspartate + H+ + Phosphate in the cytosol. Aspartate carbamoyltransferase (EC 2.1.3.2), encoded by WP_043561013.1.
- (S)-Dihydroorotate + H2O <=> N-Carbamoyl-L-aspartate + H+ in the cytosol. Dihydroorotase (EC 3.5.2.3), encoded by WP_081562612.1 or WP_081563482.1.
- ATP + L-Glutamine + H2O + UTP => ADP + CTP + L-Glutamate + 2 H+ + Phosphate in the cytosol. CTP synthase (glutamine) (EC 6.3.4.2), encoded by WP_043560366.1.
- (S)-Dihydroorotate + O2 => Hydrogen peroxide + Orotate in the cytosol. Dihydoorotic acid dehydrogenase  irreversible (EC 1.3.99.11), encoded by WP_081562829.1.
- Orotidine 5'-phosphate + Diphosphate <=> Orotate + 5-Phospho-alpha-D-ribose 1-diphosphate in the cytosol. Orotate phosphoribosyltransferase (EC 2.4.2.10), encoded by WP_052349051.1.
- L-Glutamine + H2O + 5-Phospho-alpha-D-ribose 1-diphosphate => L-Glutamate + Diphosphate + 5-Phospho-beta-D-ribosylamine in the cytosol. Glutamine phosphoribosyldiphosphate amidotransferase (EC 2.4.2.14), encoded by WP_043560928.1.
- ATP + Glycine + 5-Phospho-beta-D-ribosylamine <=> ADP + N1-(5-Phospho-D-ribosyl)glycinamide + H+ + Phosphate in the cytosol. Phosphoribosylglycinamide synthase (EC 6.3.4.13), encoded by WP_043561347.1 or WP_081562976.1.
- H2O + IMP + Nicotinamide adenine dinucleotide => H+ + Nicotinamide adenine dinucleotide - reduced + Xanthosine 5'-phosphate in the cytosol. IMP dehydrogenase (EC 1.1.1.205), encoded by WP_081563087.1.
- ATP + Ammonium + Xanthosine 5'-phosphate => AMP + GMP + 2 H+ + Diphosphate in the cytosol. GMP synthase (EC 6.3.5.2), encoded by WP_081563461.1.
- ATP + L-Glutamine + H2O + Xanthosine 5'-phosphate => AMP + L-Glutamate + GMP + 2 H+ + Diphosphate in the cytosol. GMP synthase (EC 6.3.5.2), encoded by WP_081563461.1.
- H+ + Orotidine 5'-phosphate => CO2 + UMP in the cytosol. Orotidine-5'-phosphate decarboxylase (EC 4.1.1.23), encoded by WP_043560210.1.
- 5-amino-1-(5-phospho-D-ribosyl)imidazole-4-carboxylate + L-Aspartate + ATP => (S)-2-[5-Amino-1-(5-phospho-D-ribosyl)imidazole-4-carboxamido]succinate + ADP + H+ + Phosphate in the cytosol. Phosphoribosylaminoimidazolesuccinocarboxamide synthase (EC 6.3.2.6), encoded by WP_043560324.1.